# RNA biosynthesis > transcriptional regulation > transcriptional repression > transcriptional co-repressor (AFP/NINJA)

Organism: Tarenaya hassleriana
Source: MapMan bin assignment (PLAZA 5.0)

Genes assigned to this bin (7):
- THA.LOC104820994
- THA.LOC104805513
- THA.LOC104818976
- THA.LOC104814564
- THA.LOC104820046
- THA.LOC104805199
- THA.LOC104821198

Identifier: 15.5.51.3
Parent bin: RNA biosynthesis > transcriptional regulation > transcriptional repression
